Carbamoyl phosphate degradation in Alkalibacterium subtropicum

Class: Metabolic intermediate metabolism. Proteins placed by automatic annotation (unreviewed entries).

Sub-pathway: CO(2) and NH(3) from carbamoyl phosphate
Step 1 of 1: carbamate kinase (EC 2.7.2.2). Genes: SAMN04488102_10765 (A0A1I1JC69)
  hydrogencarbonate + NH4(+) + ATP = carbamoyl phosphate + ADP + H2O + H(+) [RHEA:10152]
